Organism: Jhaorihella thermophila. Proteins placed by automatic annotation (unreviewed entries).

Member: tRNA (guanine(46)-N(7))-methyltransferase (EC 2.1.1.33). Genes: trmB (SAMN05421751_102267, A0A1H5TGN2)
  guanosine(46) in tRNA + S-adenosyl-L-methionine = N(7)-methylguanosine(46) in tRNA + S-adenosyl-L-homocysteine [RHEA:42708]

Pathway: N(7)-methylguanine-tRNA biosynthesis (trna modification) in Jhaorihella thermophila.
